# Cyanoamino acid metabolism - Cellulomonas fimi
KEGG pathway cfi00460
Organism: Cellulomonas fimi (Prokaryotes > Bacteria > Actinomycetota > Cellulomonas)
Genes are placed on KEGG's reference pathway by orthology. The organism may not use every step.
Class: Metabolism > Metabolism of other amino acids

Reactions:
3-Cyano-L-alanine => gamma-Glutamyl-beta-cyanoalanine. 3-Cyano-L-alanine + L-Glutamate <=> gamma-Glutamyl-beta-cyanoalanine + H2O (R03970, EC 2.3.2.2). Catalysed by gamma-glutamyltranspeptidase / glutathione hydrolase: Celf_3282.
3-Aminopropiononitrile => gamma-Glutamyl-beta-aminopropiononitrile. 3-Aminopropiononitrile + L-Glutamate <=> gamma-Glutamyl-beta-aminopropiononitrile + H2O (R03971, EC 2.3.2.2). Catalysed by gamma-glutamyltranspeptidase / glutathione hydrolase: Celf_3282.
Dhurrin => (S)-4-Hydroxymandelonitrile. Dhurrin + H2O <=> (S)-4-Hydroxymandelonitrile + beta-D-Glucose (R10035, EC 3.2.1.21). Catalysed by beta-glucosidase: Celf_0140, Celf_0468, Celf_0583, Celf_2053, Celf_2791, Celf_3372, Celf_3472; beta-glucosidase: Celf_2783.
Glycine <=> L-Serine. 5,10-Methylenetetrahydrofolate + Glycine + H2O <=> Tetrahydrofolate + L-Serine (R00945, EC 2.1.2.1). Catalysed by glycine hydroxymethyltransferase: Celf_1135.
Prunasin => Mandelonitrile. Prunasin + H2O <=> Mandelonitrile + D-Glucose (R02558, EC 3.2.1.21). Catalysed by beta-glucosidase: Celf_0140, Celf_0468, Celf_0583, Celf_2053, Celf_2791, Celf_3372, Celf_3472; beta-glucosidase: Celf_2783.
Amygdalin => Prunasin. Prunasin + D-Glucose <=> Amygdalin + H2O (R02985, EC 3.2.1.21). Catalysed by beta-glucosidase: Celf_0140, Celf_0468, Celf_0583, Celf_2053, Celf_2791, Celf_3372, Celf_3472; beta-glucosidase: Celf_2783.
Lotaustralin => (2R)-2-Hydroxy-2-methylbutanenitrile. Lotaustralin + H2O <=> (2R)-2-Hydroxy-2-methylbutanenitrile + beta-D-Glucose (R10039, EC 3.2.1.21). Catalysed by beta-glucosidase: Celf_0140, Celf_0468, Celf_0583, Celf_2053, Celf_2791, Celf_3372, Celf_3472; beta-glucosidase: Celf_2783.
Linamarin => Acetone cyanohydrin. Linamarin + H2O <=> Acetone cyanohydrin + beta-D-Glucose (R10040, EC 3.2.1.21). Catalysed by beta-glucosidase: Celf_0140, Celf_0468, Celf_0583, Celf_2053, Celf_2791, Celf_3372, Celf_3472; beta-glucosidase: Celf_2783.

Compounds on the reference map, across all species:
Ammonia; Glycine; L-Aspartate; L-Serine; L-Phenylalanine; L-Tyrosine; L-Cysteine; L-Asparagine; L-Valine; Glutamate; L-Isoleucine; Formamide; Mandelonitrile; Prunasin; Hydrogen cyanide; Alanine; Linamarin; 3-Cyano-L-alanine; Acetone cyanohydrin; N-Hydroxy-L-tyrosine; (E)-2-Methylpropanal oxime; (S)-4-Hydroxymandelonitrile; (E)-4-Hydroxyphenylacetaldoxime; Dhurrin; 3-Aminopropiononitrile; gamma-Glutamyl-beta-cyanoalanine; alpha-Aminopropiononitrile; gamma-Amino-gamma-cyanobutanoate; gamma-Glutamyl-beta-aminopropiononitrile; Amygdalin; Lotaustralin; N,N-Dihydroxy-L-tyrosine; Phenylacetonitrile; (Z)-Phenylacetaldehyde oxime; (2R)-2-Hydroxy-2-methylbutanenitrile; (E)-2-Methylbutanal oxime; N-Hydroxy-L-phenylalanine; (E)-Phenylacetaldoxime; N,N-Dihydroxy-L-phenylalanine; N-Hydroxy-L-isoleucine; N,N-Dihydroxy-L-isoleucine; (Z)-2-Methylbutanal oxime; N-Hydroxy-L-valine; N,N-Dihydroxy-L-valine; (Z)-2-Methylpropanal oxime

Related pathways:
Alanine, aspartate and glutamate metabolism; Glycine, serine and threonine metabolism; Cysteine and methionine metabolism; Valine, leucine and isoleucine biosynthesis; Tyrosine metabolism; Phenylalanine metabolism; beta-Alanine metabolism; Selenocompound metabolism; D-Amino acid metabolism; Glutathione metabolism; Nitrogen metabolism
